Pathway: Pentose phosphate pathway - Psychrobacter raelei
KEGG pathway prae00030
Organism: Psychrobacter raelei (Prokaryotes > Bacteria > other Gammaproteobacteria > Psychrobacter)
Genes are placed on KEGG's reference pathway by orthology. The organism may not use every step.
Only part of this genome's gene assignments is listed here.
Class: Metabolism > Carbohydrate metabolism

Pentose phosphate pathway, non-oxidative phase, fructose-6P => ribose-5P (module M00007, complete in this genome):
1) D-Fructose 6-phosphate + D-Glyceraldehyde 3-phosphate <=> D-Erythrose 4-phosphate + D-Xylulose 5-phosphate (R01067, EC 2.2.1.1). Catalysed by transketolase: tkt (MN210_10130).
2) D-Erythrose 4-phosphate + D-Fructose 6-phosphate <=> Sedoheptulose 7-phosphate + D-Glyceraldehyde 3-phosphate. Reaction R08575.
3) Sedoheptulose 7-phosphate + D-Glyceraldehyde 3-phosphate <=> D-Ribose 5-phosphate + D-Xylulose 5-phosphate (R01641, EC 2.2.1.1). Catalysed by transketolase: tkt.
4) D-Xylulose 5-phosphate <=> D-Ribulose 5-phosphate. D-Ribulose 5-phosphate <=> D-Xylulose 5-phosphate (R01529, EC 5.1.3.1). Catalysed by ribulose-phosphate 3-epimerase: rpe (MN210_04045).
5) D-Ribulose 5-phosphate <=> D-Ribose 5-phosphate. D-Ribose 5-phosphate <=> D-Ribulose 5-phosphate (R01056, EC 5.3.1.6). Catalysed by ribose 5-phosphate isomerase A: rpiA (MN210_05390).

Pentose phosphate pathway (Pentose phosphate cycle) (module M00004, partly present):
1) beta-D-Glucose 6-phosphate => D-Glucono-1,5-lactone 6-phosphate. Reaction R02736 or R10907.
2) D-Glucono-1,5-lactone 6-phosphate => 6-Phospho-D-gluconate. Reaction R02035.
3) 6-Phospho-D-gluconate => D-Ribulose 5-phosphate. Reaction R01528 or R10221.
4) D-Ribulose 5-phosphate <=> D-Xylulose 5-phosphate. Reaction R01529 (rpe), as in step 4 of module M00007.
5) From the product of step 3: D-Ribulose 5-phosphate <=> D-Ribose 5-phosphate. Reaction R01056 (rpiA), as in step 5 of module M00007.
6) D-Ribose 5-phosphate + D-Xylulose 5-phosphate <=> Sedoheptulose 7-phosphate + D-Glyceraldehyde 3-phosphate. Reaction R01641 (tkt), as in step 3 of module M00007.
7) Sedoheptulose 7-phosphate + D-Glyceraldehyde 3-phosphate <=> D-Erythrose 4-phosphate + D-Fructose 6-phosphate. Reaction R08575.
8) D-Erythrose 4-phosphate + D-Xylulose 5-phosphate <=> D-Fructose 6-phosphate + D-Glyceraldehyde 3-phosphate. Reaction R01067 (tkt), as in step 1 of module M00007.
9) D-Fructose 6-phosphate <=> alpha-D-Glucose 6-phosphate. alpha-D-Glucose 6-phosphate <=> D-Fructose 6-phosphate (R13199, EC 5.3.1.9). Catalysed by glucose-6-phosphate isomerase: pgi (MN210_01830).
10) alpha-D-Glucose 6-phosphate <=> beta-D-Glucose 6-phosphate (R02739, EC 5.3.1.9). Catalysed by glucose-6-phosphate isomerase: pgi.

Further reactions:
  alpha-D-Glucose 6-phosphate <=> beta-D-Fructose 6-phosphate (R02740, EC 5.3.1.9). Catalysed by glucose-6-phosphate isomerase: pgi.

Modules complete in this genome:
  Pentose phosphate pathway, non-oxidative phase, fructose-6P => ribose-5P (M00007)
